A KEGG organism pathway
Organism: Gossypium raimondii (Eukaryotes > Plants > Eudicots > Mallow family)
Derived from the reference map by orthology, which does not show that the pathway is active here.

Interactions and regulation (reference wiring, genes placed by orthology):
* Key: -> activation, -| inhibition, => induced expression, =| repressed expression, --- binding, -+- dissociation, ..> indirect effect, -/- lost interaction, ... state change.
* 105784750 [RAB5B] --- 105785783 [PIK3C3]
* 105788062 [RAB7A] group (105788062 [RAB7A], 105795301 [RAB7A], 105777731 [RAB7A], 105770266 [RAB7A], 105781833 [RAB7A], 105770469 [RAB7A], 105797015 [RAB7A], 105799076 [RAB7A], 105762857 [RAB7A], 105763667 [RAB7A]) --- the complex of 105767962 [TUBA] group (105767962 [TUBA], 105795157 [TUBA], 105797271 [TUBA], 105804456 [TUBA], 105802543 [TUBA], 105779211 [TUBA], 105769397 [TUBA], 105776807 [TUBA], 105782720 [TUBA], 105782220 [TUBA], 105773055 [TUBA]) + 105793753 [TUBB] group (105793753 [TUBB], 105784425 [TUBB], 105789129 [TUBB], 105789131 [TUBB], 105789132 [TUBB], 105788752 [TUBB], 105792200 [TUBB], 105792218 [TUBB], 105793899 [TUBB], 105783702 [TUBB], 105773063 [TUBB], 105768884 [TUBB], 105768919 [TUBB], 105768985 [TUBB], 105799913 [TUBB], 105800054 [TUBB], 105798541 [TUBB], 105804582 [TUBB], 105761568 [TUBB])
* 105767962 [TUBA] group --- 105793753 [TUBB] group

Genes:
* 105776271: syntaxin-81 [K08492]
* 105765547: 25.3 kDa vesicle transport protein [K08517]
* 105777725: 25.3 kDa vesicle transport protein [K08517]
* 105768215: 25.3 kDa vesicle transport protein [K08517]
* 105784750: ras-related protein Rab5 [K07888]
* 105785783: phosphatidylinositol 3-kinase, root isoform [K00914; EC 2.7.1.137]
* 105776966: V-type proton ATPase catalytic subunit A [K02145; EC 7.1.2.2]
* 105769442: V-type proton ATPase catalytic subunit A [K02145; EC 7.1.2.2]
* 105784049: V-type proton ATPase subunit B2 [K02147]
* 105770012: V-type proton ATPase subunit B2 [K02147]
* 105800058: V-type proton ATPase subunit B 1 [K02147]
* 105801714: V-type proton ATPase subunit B 1 isoform X1 [K02147]
* 105780269: V-type proton ATPase subunit C [K02148]
* 105802402: V-type proton ATPase subunit C [K02148]
* 105779897: V-type proton ATPase subunit D [K02149]
* 105802362: V-type proton ATPase subunit D [K02149]
* 105791409: V-type proton ATPase subunit E [K02150]
* 105796264: V-type proton ATPase subunit E [K02150]
* 105765244: V-type proton ATPase subunit E [K02150]
* 105792582: V-type proton ATPase subunit F [K02151]
* 105792287: V-type proton ATPase subunit F isoform X1 [K02151]
* 105781242: V-type proton ATPase subunit F [K02151]
* 105796151: V-type proton ATPase subunit G1 [K02152]
* 105783436: V-type proton ATPase subunit G1 [K02152]
* 105768100: V-type proton ATPase subunit G1 [K02152]
* 105790243: V-type proton ATPase subunit e1 [K02153]
* 105768498: V-type proton ATPase subunit e1 [K02153]
* 105782166: V-type proton ATPase subunit e1 [K02153]
* 105784795: V-type proton ATPase subunit a3 [K02154]
* 105772944: V-type proton ATPase subunit a3 [K02154]
* 105790047: V-type proton ATPase subunit a1 [K02154]
* 105799297: V-type proton ATPase subunit a1 isoform X1 [K02154]
* 105782730: V-type proton ATPase subunit a3 [K02154]
* 105768230: V-type proton ATPase subunit d2 [K02146]
* 105798263: V-type proton ATPase subunit d2 [K02146]
* 105787966: V-type proton ATPase subunit H isoform X1 [K02144]
* 105792671: V-type proton ATPase subunit H [K02144]
* 105785373: V-type proton ATPase 16 kDa proteolipid subunit [K02155]
* 105787491: V-type proton ATPase 16 kDa proteolipid subunit [K02155]
* 105795360: V-type proton ATPase subunit c2 [K02155]
* 105772357: V-type proton ATPase subunit c2 [K02155]
* 105779607: V-type proton ATPase 16 kDa proteolipid subunit [K02155]
* 105802165: V-type proton ATPase subunit c2 [K02155]
* 105803735: V-type proton ATPase subunit c2 [K02155]
* 105791113: V-type proton ATPase subunit c''1 [K03661]
* 105783393: V-type proton ATPase subunit c''2 [K03661]
* 105788062: ras-related protein Rab7 [K07897; EC 3.6.5.2]
* 105795301: ras-related protein Rab7 [K07897; EC 3.6.5.2]
* 105777731: ras-related protein Rab7 isoform X2 [K07897; EC 3.6.5.2]
* 105770266: ras-related protein Rab7 isoform X2 [K07897; EC 3.6.5.2]
* 105781833: ras-related protein Rab7 [K07897; EC 3.6.5.2]
* 105770469: ras-related protein Rab7 [K07897; EC 3.6.5.2]
* 105797015: ras-related protein Rab7 isoform X2 [K07897; EC 3.6.5.2]
* 105799076: ras-related protein Rab7 [K07897; EC 3.6.5.2]
* 105762857: ras-related protein Rab7 [K07897; EC 3.6.5.2]
* 105763667: ras-related protein Rab7 [K07897; EC 3.6.5.2]
* 105767962: tubulin alpha chain [K07374]
* 105795157: tubulin alpha-4 chain [K07374]
* 105797271: tubulin alpha-1 chain [K07374]
* 105804456: tubulin alpha-5 chain [K07374]
* 105802543: tubulin alpha-3 chain [K07374]
* 105779211: tubulin alpha-2 chain [K07374]
* 105769397: tubulin alpha-4 chain [K07374]
* 105776807: tubulin alpha chain-like [K07374]
* 105782720: tubulin alpha-5 chain [K07374]
* 105782220: tubulin alpha-5 chain [K07374]
* 105773055: tubulin alpha-3 chain [K07374]
* 105793753: tubulin beta-4 chain [K07375]
* 105784425: tubulin beta chain [K07375]
* 105789129: tubulin beta-7 chain [K07375]
* 105789131: tubulin beta-9 chain [K07375]
* 105789132: tubulin beta-9 chain [K07375]
* 105788752: tubulin beta-8 chain [K07375]
* 105792200: tubulin beta-9 chain [K07375]
* 105792218: tubulin beta-7 chain [K07375]
* 105793899: tubulin beta-5 chain [K07375]
* 105783702: tubulin beta-2 chain [K07375]
* 105773063: tubulin beta-6 chain [K07375]
* 105768884: tubulin beta-2 chain [K07375]
* 105768919: tubulin beta-6 chain [K07375]
* 105768985: tubulin beta-5 chain [K07375]
* 105799913: tubulin beta-2 chain [K07375]
* 105800054: tubulin beta chain [K07375]
* 105798541: tubulin beta-8 chain [K07375]
* 105804582: tubulin beta chain isoform X1 [K07375]
* 105761568: tubulin beta-5 chain [K07375]
* 105798034: 1-phosphatidylinositol-3-phosphate 5-kinase FAB1A [K00921; EC 2.7.1.150]
* 105785721: putative 1-phosphatidylinositol-3-phosphate 5-kinase FAB1C [K00921; EC 2.7.1.150]
* 105794440: putative 1-phosphatidylinositol-3-phosphate 5-kinase FAB1C isoform X1 [K00921; EC 2.7.1.150]
* 105798997: 1-phosphatidylinositol-3-phosphate 5-kinase FAB1B [K00921; EC 2.7.1.150]
* 105799444: putative 1-phosphatidylinositol-3-phosphate 5-kinase FAB1D [K00921; EC 2.7.1.150]
* 105768933: 1-phosphatidylinositol-3-phosphate 5-kinase FAB1A isoform X1 [K00921; EC 2.7.1.150]
* 105769893: putative 1-phosphatidylinositol-3-phosphate 5-kinase FAB1D [K00921; EC 2.7.1.150]
* 105774068: 1-phosphatidylinositol-3-phosphate 5-kinase FAB1B [K00921; EC 2.7.1.150]
* 105777787: 1-phosphatidylinositol-3-phosphate 5-kinase FAB1B [K00921; EC 2.7.1.150]
* 105767701: senescence-specific cysteine protease SAG39 [K01365; EC 3.4.22.15]
* 105776981: uncharacterized protein LOC105776981 [K10956]
* 105773188: uncharacterized protein LOC105773188 [K10956]
* 105768956: uncharacterized protein LOC105768956 [K10956]
* 105769846: preprotein translocase subunit SCY1, chloroplastic [K10956]
* 105766267: protein transport protein Sec61 subunit beta [K09481]
* 105790051: protein transport protein Sec61 subunit beta [K09481]
* 105791672: protein transport protein Sec61 subunit beta [K09481]
* 105783973: protein transport protein Sec61 subunit beta [K09481]
* 105802569: protein transport protein Sec61 subunit beta [K09481]
* 105769667: protein transport protein Sec61 subunit gamma [K07342]
* 105778333: protein transport protein Sec61 subunit gamma [K07342]
* 105780815: protein transport protein Sec61 subunit gamma [K07342]
* 105802413: protein transport protein Sec61 subunit gamma [K07342]
* 105763648: protein transport protein Sec61 subunit gamma-1-like [K07342]
* 105788317: calreticulin-3 [K08057]
* 105796374: calreticulin-3 [K08057]
* 105782615: calreticulin isoform X1 [K08057]
* 105782616: calreticulin isoform X1 [K08057]
* 105783227: calreticulin [K08057]
* 105761112: calreticulin [K08057]
* 105785616: calnexin homolog [K08054]
* 105764850: calnexin homolog [K08054]
* 105802139: calnexin homolog isoform X1 [K08054]
* 105800852: calnexin homolog [K08054]
* 105785914: rac-like GTP-binding protein ARAC3 [K04392]
* 105787461: rac-like GTP-binding protein RHO1 isoform X1 [K04392]
* 105791715: rac-like GTP-binding protein 5 [K04392]
* 105790602: rac-like GTP-binding protein ARAC4 [K04392]
* 105793835: rac-like GTP-binding protein 5 [K04392]
* 105765747: rac-like GTP-binding protein ARAC8 isoform X1 [K04392]
* 105771987: rac-like GTP-binding protein RAC13 [K04392]
* 105774445: rac-like GTP-binding protein ARAC7 [K04392]
* 105769244: rac-like GTP-binding protein RAC1 [K04392]
* 105771177: rac-like GTP-binding protein ARAC7 [K04392]
* 105770028: rac-like GTP-binding protein ARAC11 [K04392]
* 105778439: rac-like GTP-binding protein RAC13 isoform X3 [K04392]
* 105774872: rac-like GTP-binding protein RAC9 [K04392]
* 105772613: rac-like GTP-binding protein 5 [K04392]
* 105762936: rac-like GTP-binding protein ARAC3 [K04392]

The pathway described above: Phagosome - Gossypium raimondii
KEGG pathway gra04145
Class: Cellular Processes > Transport and catabolism
